# Solute transport > carrier-mediated transport > APC superfamily > APC family > cationic amino acid transporter (CAT)

Organism: Panicum hallii
Source: MapMan bin assignment (PLAZA 5.0)

Genes assigned to this bin (12):
- Pahal.1G332900
- Pahal.3G031400
- Pahal.3G496900
- Pahal.3G503400
- Pahal.4G120100
- Pahal.5G517600
- Pahal.7G238600
- Pahal.8G036500
- Pahal.9G147900
- Pahal.9G155800
- Pahal.9G241300
- Pahal.9G363800

Identifier: 24.2.3.5.2
Parent bin: Solute transport > carrier-mediated transport > APC superfamily > APC family
